MapMan bin: RNA biosynthesis > RNA polymerase II-dependent transcription > RNA polymerase-II phosphorylation/dephosphorylation > group-II phosphatase
Species: Actinidia chinensis
Database: MapMan bin assignment (PLAZA 5.0)
Identifier: 15.3.2.3
Parent bin: RNA biosynthesis > RNA polymerase II-dependent transcription > RNA polymerase-II phosphorylation/dephosphorylation

Genes assigned to this bin (2):
- Actinidia04291
- Actinidia38334
